Gns
Organism: Rattus norvegicus (translated from human by orthology)
Evidence: text mining, prediction, high-throughput screens or automatic expansion of pathway diagrams; not curated as such by hand
Identifier: Q32KJ5

Text-mined or predicted regulation:
1. Transcription factors without a cited paper, each regulates transcription of Gns: Atf3, Max, Nfe2, Usf2 [ENCODE-proximal]; E2f4, Egr1, Fos, Foxa1, Tfap2c [PAZAR, DoRothEA confidence D]; Ets1, Spi1 [ARACNe-GTEx, PAZAR, DoRothEA confidence D]; Gata2 [ENCODE-proximal, PAZAR, DoRothEA confidence D]; Hnf4a [HOCOMOCO, JASPAR, PAZAR, DoRothEA confidence C]; Mitf [HOCOMOCO, PAZAR, DoRothEA confidence C]; Myc [RegNetwork, TRED, DoRothEA confidence D]